Pentose phosphate pathway in Thalassotalea algicola

Class: Carbohydrate degradation. Proteins placed by automatic annotation (unreviewed entries).

Sub-pathway: D-ribose 5-phosphate from D-ribulose 5-phosphate (non-oxidative stage)
Step 1 of 1: ribose-5-phosphate isomerase (EC 5.3.1.6). Genes: rpiA (HII17_15545, A0A7Y0Q8J6)
  aldehydo-D-ribose 5-phosphate = D-ribulose 5-phosphate [RHEA:14657]

Sub-pathway: D-glyceraldehyde 3-phosphate and beta-D-fructose 6-phosphate from D-ribose 5-phosphate and D-xylulose 5-phosphate (non-oxidative stage)
Step 2 of 3: transaldolase (EC 2.2.1.2). Genes: tal (HII17_11685, A0A7Y0LFG8)
  D-sedoheptulose 7-phosphate + D-glyceraldehyde 3-phosphate = D-erythrose 4-phosphate + beta-D-fructose 6-phosphate [RHEA:17053]

Sub-pathway: D-ribulose 5-phosphate from D-glucose 6-phosphate (oxidative stage)
Step 1 of 3: glucose-6-phosphate dehydrogenase (NADP(+)) (EC 1.1.1.49); glucose-6-phosphate dehydrogenase [NAD(P)(+)] (EC 1.1.1.363). Genes: zwf (HII17_12115, A0A7Y0LDQ8)
  D-glucose 6-phosphate + NADP(+) = 6-phospho-D-glucono-1,5-lactone + NADPH + H(+) [RHEA:15841]
Step 2 of 3: 6-phosphogluconolactonase (EC 3.1.1.31). Genes: pgl (HII17_12120, A0A7Y0LCZ6)
  6-phospho-D-glucono-1,5-lactone + H2O = 6-phospho-D-gluconate + H(+) [RHEA:12556]
Step 3 of 3: phosphogluconate dehydrogenase (NADP(+)-dependent, decarboxylating) (EC 1.1.1.44). Genes: gndA (HII17_12150, A0A7Y0Q7K6)
  6-phospho-D-gluconate + NADP(+) = D-ribulose 5-phosphate + CO2 + NADPH [RHEA:10116]
